Organism: Trichinella nativa. Proteins placed by automatic annotation (unreviewed entries).

Other members. Genes: Pigu (T02_6979, A0A0V1KR89), T02_12909 (A0A0V1KVF7), PIGS (T02_11240, A0A0V1L0Y3), Pigc (T02_6528, A0A0V1L5D2), Pign (T02_4443, A0A0V1LA05), T02_7838 (A0A0V1LAE9), las21 (T02_11641, A0A0V1LEE9), Pigm (T02_13007, A0A0V1LJN5), PIGO (T02_7089, A0A0V1LKC0), TAF5 (T02_2191, A0A0V1LKV1)

Pathway: glycosylphosphatidylinositol-anchor biosynthesis (glycolipid biosynthesis) in Trichinella nativa.
